LOC107775685 targets
Nicotiana tabacum, PlantRegMap

Genes with the motif in their promoter (838):
LOC107766235, LOC107832058, LOC107793993, LOC107821599, LOC107828054, LOC107795065, LOC107799006, LOC107806109, LOC107775335, LOC107774729, LOC107820069, LOC107830157, LOC107760221, LOC107766193, LOC107803648, LOC107816128, LOC107824127, LOC107818234, LOC107824191, LOC107823220, LOC107790320, LOC107775968, LOC107775428, LOC107829116, LOC107816192,
LOC107811640, LOC107771276, LOC107830406, LOC107760324, LOC107764796, LOC107823126, LOC107786135, LOC107791138, LOC107779795, LOC107818387, LOC107771543, LOC107805712, LOC107815443, LOC107778862, LOC107761004, LOC107817662, LOC107770614, LOC107762125, LOC107767010, LOC107798974, LOC107778808, LOC107819174, LOC107817711, LOC107814761, LOC107767336,
LOC107807911, LOC107768993, LOC107805938, LOC107774073, LOC107806846, LOC107776447, LOC107805729, LOC107826743, LOC107813713, LOC107830262, LOC107795090, LOC107766910, LOC107770160, LOC107765920, LOC107797315, LOC107760558, LOC107775377, LOC107832204, LOC107831583, LOC107825232, LOC107815468, LOC107761345, LOC107828101, LOC107768664, LOC107819159,
LOC107793171, LOC107814716, LOC107793232, LOC107831991, LOC107760938, LOC107760116, LOC107832561, LOC107779549, LOC107773303, LOC107770854, LOC107800698, LOC107779745, LOC107822197, LOC107826092, LOC107823416, LOC107768584, LOC107797752, LOC107770208, LOC107762988, LOC107779719, LOC107817812, LOC107795048, LOC107765987, LOC107816748, LOC107793638,
LOC107817108, LOC107811607, LOC107801802, orf121b, LOC107791496, LOC107829205, LOC107831619, LOC107787062, LOC107785729, LOC107801436, LOC107790343, LOC107790249, LOC107816442, LOC107792406, LOC107761537, LOC107782945, LOC107813782, LOC107796808, LOC107769749, LOC107808069, LOC107815645, LOC107759211, LOC107819464, LOC107761224, LOC107805765,
LOC107806136, LOC107759524, LOC107797659, LOC107796439, LOC107761462, LOC107784975, LOC107785477, LOC107830993, LOC107827923, LOC107830438, LOC107826225, LOC107790994, LOC107771911, LOC107775620, LOC107829467, LOC107829246, orf121c, LOC107822448, LOC107816129, LOC107783278, LOC107810649, LOC107830175, LOC107799180, LOC107758921, LOC107796451,
LOC107784453, LOC107807726, LOC107830154, LOC107808821, LOC107760410, LOC107770207, LOC107812431, LOC107826377, LOC107810495, LOC107782301, LOC107827836, LOC107804654, LOC107804118, LOC107798622, LOC107780092, LOC107820727, LOC107813291, LOC107769890, LOC107823049, TRNAD-GUC, LOC107793573, LOC107789335, LOC107818532, LOC107817757, LOC107809518,
LOC107824717, LOC107761340, LOC107771059, LOC107783631, LOC107761100, LOC107779252, LOC107804536, LOC107801167, LOC107830766, LOC107824526, LOC107817123, LOC107806413, LOC107790092, LOC107769274, LOC107788816, LOC107788135, orf129a, LOC107773912, LOC107812555, LOC107796226, LOC107796704, LOC107804133, LOC107795701, LOC107770372, LOC107760630,
LOC107828489, LOC107792242, LOC107766512, LOC107759629, LOC107818571, LOC107814704, LOC107828956, LOC107797170, LOC107821956, LOC107778692, LOC107774743, LOC107791321, LOC107829120, LOC107791846, LOC107831040, LOC107830190, LOC107762640, LOC107828233, LOC107819019, orf143, LOC107793408, LOC107806387, LOC107770004, LOC107824222, LOC107826085,
LOC107783166, LOC107818827, LOC107813630, LOC107774992, LOC107823057, LOC107802599, LOC107783843, LOC107791811, LOC107780876, LOC107802522, LOC107800330, LOC107780046, LOC107800983, LOC107792959, LOC107777338, LOC107760775, LOC107826027, LOC107762229, LOC107764818, LOC107775459, LOC107777406, LOC107761080, LOC107811808, LOC107821232, LOC107803387,
LOC107810049, LOC107804375, LOC107762291, LOC107827545, LOC107762704, LOC107814645, LOC107818503, LOC107784498, LOC107788218, LOC107826771, LOC107776624, LOC107772464, LOC107808170, LOC107815456, LOC107784082, LOC107774844, LOC107775623, LOC107819375, LOC107830267, LOC107783383, LOC107826903, LOC107785914, LOC107776300, LOC107805273, LOC107777224,
LOC107765581, LOC107822445, LOC107781456, LOC107823626, LOC107801583, LOC107825681, LOC107778211, LOC107768397, LOC107790681, LOC107768640, LOC107773619, LOC107783867, LOC107816788, LOC107824056, LOC107776489, LOC107783124, LOC107824872, LOC107770035, LOC107828017, LOC107788993, LOC107786170, LOC107797486, LOC107790467, LOC107816298, LOC107762054,
LOC107770877, LOC107761918, LOC107829130, LOC107803361, LOC107822369, LOC107816871, LOC107809864, LOC107787121, LOC107810731, LOC107788210, LOC107814329, LOC107782176, LOC107766392, LOC107789839, LOC107805646, LOC107824587, LOC107828745, LOC107830885, LOC107786495, LOC107810867, LOC107790330, LOC107782382, LOC107769931, TRNAG-UCC, LOC107831296,
LOC107769146, LOC107809528, LOC107817892, LOC107771167, LOC107796301, LOC107812886, LOC107764477, LOC107790633, LOC107819225, LOC107795176, LOC107775864, LOC107773573, LOC107775990, LOC107804602, LOC107798078, LOC107764897, LOC107769730, LOC107804874, LOC107819076, LOC107820915, LOC107768413, LOC107808782, LOC107783949, LOC107831785, LOC107821174,
LOC107806237, LOC107800682, LOC107811480, LOC107790108, TRNAI-AAU, LOC107761682, LOC107790557, LOC107769552, LOC107786084, LOC107808800, LOC107762014, LOC107804942, LOC107815655, LOC107786149, LOC107804741, LOC107818097, LOC107772701, LOC107829167, LOC107787285, LOC107782879, LOC107796092, LOC107798181, LOC107817947, LOC107785579, LOC107807899,
LOC107766809, TRNAQ-UUG, LOC107775753, LOC107775090, LOC107775615, LOC107771963, LOC107781703, LOC107789756, LOC107789330, LOC107810680, LOC107761987, LOC107762761, LOC107778005, LOC107794976, LOC107763940, LOC107821991, LOC107801862, LOC107797265, LOC107832056, LOC107811791, LOC107785254, LOC107797712, LOC107767864, LOC107768998, LOC107817551,
LOC107797048, LOC107766817, LOC107762346, LOC107783382, LOC107814714, LOC107819509, LOC107805119, LOC107816156, TRNAF-GAA, LOC107803320, LOC107769560, LOC107783884, LOC107795779, LOC107830155, LOC107777214, LOC107817842, LOC107780093, LOC107758942, LOC107830926, LOC107763475, LOC107774172, LOC107759124, LOC107793730, LOC107779469, LOC107766222,
LOC107825723, LOC107762932, LOC107811022, LOC107824732, LOC107805580, LOC107799939, LOC107766087, LOC107806833, LOC107831985, LOC107761978, LOC107776391, LOC107814151, LOC107823668, LOC107820328, LOC107786387, LOC107785352, LOC107767600, LOC107775368, LOC107794855, LOC107829549, LOC107781725, LOC107828842, LOC107768080, LOC107766942, LOC107800806,
LOC107787216, LOC107785555, LOC107821161, LOC107766448, LOC107823366, LOC107822162, LOC107822373, LOC107777002, LOC107790541, LOC107786799, LOC107794695, LOC107764647, LOC107775571, LOC107797970, LOC107797612, LOC107823507, LOC107818340, LOC107764642, LOC107802322, LOC107811383, LOC107800244, LOC107826540, LOC107782963, LOC107789949, LOC107794781,
LOC107770388, LOC107811525, LOC107773934, LOC107794860, LOC107766044, LOC107760639, LOC107832432, LOC107810796, LOC107814938, LOC107802779, LOC107773382, LOC107785844, LOC107788230, LOC107820084, LOC107790530, LOC107784797, LOC107828234, LOC107797098, LOC107806873, LOC107784476, LOC107809113, LOC107828285, LOC107768217, LOC107813797, LOC107823909,
LOC107813751, LOC107784105, LOC107804839, LOC107768266, LOC107799427, LOC107786491, LOC107805027, LOC107764646, LOC107795713, LOC107764097, LOC107761778, LOC107801909, LOC107810814, LOC107807259, LOC107797087, LOC107788089, LOC107762129, LOC107825829, LOC107771164, LOC107789034, LOC107769040, LOC107771880, LOC107813179, LOC107830511, LOC107832662,
LOC107803065, LOC107804558, LOC107802445, LOC107824329, LOC107767546, LOC107766310, LOC107826971, LOC107768410, LOC107797561, LOC107788545, LOC107805314, LOC107810248, LOC107798418, LOC107816790, LOC107820906, LOC107826347, LOC107773300, LOC107795098, LOC107805744, LOC107818623, LOC107778081, LOC107784683, LOC107790551, LOC107821165, LOC107772633,
LOC107806137, LOC107772319, LOC107765864, LOC107806034, LOC107778830, LOC107788520, LOC107778328, LOC107808418, LOC107808410, LOC107795278, LOC107814620, LOC107818465, LOC107807216, LOC107768806, LOC107764054, LOC107761631, LOC107832770, LOC107811479, LOC107805848, LOC107791159, LOC107764637, LOC107791220, LOC107785989, LOC107788961, LOC107774557,
LOC107769786, LOC107776441, LOC107788515, LOC107782568, LOC107770521, LOC107807405, LOC107799715, LOC107787912, LOC107788233, LOC107801938, LOC107819335, LOC107771595, LOC107781272, LOC107797911, LOC107767064, LOC107785587, LOC107827188, LOC107775001, LOC107764952, LOC107828399, LOC107827070, LOC107807232, LOC107799092, LOC107785495, LOC107802377,
LOC107821774, LOC107767258, LOC107786155, LOC107821540, LOC107829420, LOC107823296, LOC107803451, LOC107761372, LOC107768992, LOC107764205, LOC107772091, LOC107794742, LOC107780178, LOC107779306, LOC107796998, LOC107816744, LOC107809139, LOC107788298, LOC107818498, LOC107799375, LOC107768902, LOC107810614, LOC107776122, LOC107811361, LOC107825396,
LOC107799831, LOC107795889, LOC107824462, LOC107808526, LOC107824887, LOC107815811, LOC107798190, LOC107800206, LOC107827168, LOC107811039, LOC107824173, LOC107785067, LOC107787099, LOC107806335, LOC107778199, LOC107810986, LOC107768183, LOC107761025, LOC107812067, LOC107815355, LOC107802869, LOC107812686, LOC107792225, LOC107766212, LOC107810858,
LOC107805634, LOC107818030, LOC107785797, LOC107783138, LOC107819908, LOC107760832, LOC107772161, LOC107832275, LOC107831712, LOC107812829, LOC107813927, LOC107761174, LOC107820961, LOC107806659, LOC107830067, LOC107796069, LOC107800336, LOC107800250, LOC107759010, LOC107811853, LOC107813929, LOC107803241, LOC107794549, LOC107778334, LOC107773121,
LOC107786542, LOC107788794, LOC107760336, LOC107829996, LOC107805323, LOC107785139, LOC107774361, LOC107771733, LOC107814424, LOC107771364, LOC107826202, TRNAR-UCG, LOC107828021, LOC107783980, LOC107811084, LOC107809156, LOC107782802, LOC107780156, LOC107801537, LOC107762854, LOC107808111, LOC107787482, LOC107796987, orf112c, LOC107813328,
LOC107821827, LOC107762723, LOC107792813, LOC107827482, LOC107805108, LOC107768411, LOC107784501, LOC107828416, LOC107825981, LOC107786389, LOC107790308, LOC107804935, LOC107768989, LOC107790964, LOC107760130, LOC107768493, LOC107822630, LOC107828637, LOC107817766, LOC107784850, LOC107829873, LOC107804217, LOC107767151, LOC107775881, LOC107797969,
LOC107768141, LOC107771082, LOC107763587, LOC107798611, LOC107766189, LOC107821601, LOC107793564, LOC107796846, LOC107789552, TRNAK-CUU, LOC107786401, LOC107797459, LOC107767066, LOC107806811, TRNAS-AGA, LOC107810489, LOC107771067, LOC107795017, LOC107781637, LOC107794823, LOC107789956, LOC107817553, LOC107787288, LOC107825479, LOC107799881,
LOC107762286, LOC107792000, LOC107778803, LOC107832139, LOC107772259, LOC107775123, LOC107806004, LOC107807358, LOC107791747, LOC107790814, LOC107803984, LOC107789257, LOC107773039, LOC107780052, LOC107795642, LOC107805587, LOC107820347, LOC107786066, LOC107790644, LOC107822808, LOC107778090, LOC107790056, LOC107804709, LOC107810123, LOC107802075,
LOC107832044, LOC107793549, LOC107786644, LOC107812146, LOC107785721, LOC107768676, LOC107809423, LOC107781210, LOC107817150, LOC107776722, LOC107784836, LOC107795937, LOC107766511, LOC107823409, LOC107800193, LOC107784533, LOC107811541, LOC107763204, LOC107770765, LOC107806263, LOC107815832, LOC107820777, LOC107814563, LOC107807664, LOC107789900,
LOC107803262, LOC107831198, LOC107812320, LOC107809821, LOC107796629, LOC107789100, LOC107769181, LOC107809471, LOC107792874, LOC107809163, LOC107829534, LOC107791748, LOC107794317, LOC107765301, LOC107781317, LOC107817507, LOC107820292, LOC107830644, LOC107777235, LOC107816021, LOC107769671, LOC107822828, LOC107819083, LOC107830761, LOC107795830,
LOC107779335, LOC107815952, LOC107822220, LOC107787281, LOC107830304, LOC107760584, LOC107765096, LOC107778649, LOC107792657, LOC107797757, LOC107782931, LOC107783897, LOC107766041
